Reactions with no subsystem in Saccharibacillus brassicae
Subsystem of 2583377.4 (emmamglass/ProbioticsAndWomensHealth), a genome-scale metabolic model of Saccharibacillus brassicae. It holds 123 reactions and 326 genes.
The model names genes by KEGG entries, such as arac:E0W69_007880. These are probably homologs, not this organism's own genes.

reaction | equation | compartment | EC | gene rule | PMID
rxn26310_c: Pled | 2 GTP <=> cdiGMP + 2 PPi + 2 H+ | cytosol | 2.7.7.65 | arac:E0W69_007880 or dap:Dacet_1843 or acp:A2cp1_3625 or amyy:YIM_28115 or gtl:EP073_00665 or acp:A2cp1_2397 or bif:N288_19860 or pbv:AR543_04770 or caby:Cabys_1654 or pod:PODO_08260 or slac:SKTS_23530 or syj:D082_17190 or samy:DB32_004695 or micg:GJV80_17860 or psuu:Psuf_074940 or ark:D6B99_10460 or dho:Dia5BBH33_02180 or meso:BSQ44_12385 or dat:HRM2_20910 or saca:FFV09_18640 or azl:AZL_020630 or pprt:ET464_11290 or saca:FFV09_20735 or sulf:CAP31_05005 or csn:Cyast_1025 or nap:C3L23_05350 or llu:AKJ09_08744 or hebr:AEBR_0662 or dto:TOL2_C38020 or afl:Aflv_1926 or mrm:A7982_06421 or cck:Ccar_12450 or sbx:CA265_01480 or afw:Anae109_2257 or dgg:DGI_2473 or rgi:RGI145_07785 or psyh:D0S48_12660 or masw:AM586_12005 or paco:AACT_2886 or abq:ABAZ39_08570 or afl:Aflv_1936 or din:Selin_0942 or gba:J421_2715 or jas:FJQ89_09135 or tjr:TherJR_1765 or din:Selin_1616 or wsu:WS0344 or fgg:FSB75_09435 or spoi:IMCC21906_01472 or pgo:FSB84_16470 or acom:CEW83_16275 or mlg:CWB41_12510 or kst:KSMBR1_1896 or eaa:I862_02625 or mnr:ACZ75_16290 or ams:AMIS_53130 or htq:FRZ44_16180 | -
rxn26073_c: Phosphodiesterase (Misleading) | H2O + cdiGMP <=> 5'-Phosphoguanylyl(3'->5')guanosine + H+ | cytosol | 3.1.4.52 | bsan:CHH28_07175 or sks:FCN78_13890 or cja:CJA_3714 or gxl:H845_1457 or keu:S101446_00590 or amal:I607_15875 or keu:S101446_02025 or mad:HP15_p187g91 or bpt:Bpet1368 or jeu:BJP62_14205 or amb:AMBAS45_16170 or zdf:AN401_00140 or ecan:CWI88_16815 or salh:HMF8227_02526 or fau:Fraau_0706 or scot:HBA18_16695 | -
rxn32425_c: Cyanoglycoside glucohydrolase | Cyanoglycoside + H2O <=> Cyanohydrin + D-Glucose | cytosol | 3.2.1.21 | now:GBF35_11770 or saca:FFV09_07225 or saca:FFV09_15375 or saca:FFV09_02190 or saca:FFV09_19170 or pfla:Pflav_048140 or saca:FFV09_04555 or saca:FFV09_17155 or mfol:DXT68_14260 or noa:BKM31_32915 or saca:FFV09_09975 or lpk:LACPI_0678 or saca:FFV09_11560 or saca:FFV09_10965 | -
rxn29965_c: B-Galactosidase | Galactose + D-Glucose => LACT + H2O | cytosol | 3.2.1.108, 3.2.1.23 | saca:FFV09_20810 or tth:TT_P0220 or cohn:KCTCHS21_23400 or agf:ET445_00430 or lrs:PX52LOC_03356 or pms:KNP414_06207 or fmg:HYN48_03960 or fgg:FSB75_17425 or alus:STSP2_02529 or grc:GI584_08315 or marf:CJ739_723 or kpnk:BN49_2708 or ttj:TTHB032 or lacs:H4075_15315 or saca:FFV09_20665 | -
rxn06258_c: Monocarboxylic acid amide hydro-lyase | Monocarboxylic acid amide <=> R-CN + H2O | cytosol | 4.2.1.84 | mll:B1R94_02995 | -
rxn32810_c: 3'(2'),5'-BISPHOSPHATE-NUCLEOTIDASE-RXN | Adenosine 3-5-bisphosphate + H2O => Phosphate + AMP | cytosol | 3.1.3.7 | kst:KSMBR1_2007 or saca:FFV09_01995 or dat:HRM2_10850 or saca:FFV09_19800 or aba:Acid345_4214 or cte:CT1181 or pdh:B9T62_09705 | -
rxn15882_c: ATP:N-acetyl-D-glucosamine 1-phosphotransferase | N-Acetyl-beta-D-glucosamine + ATP <=> 2-acetamido-2-deoxy-1-O-phosphonato-alpha-D-glucopyranose + ADP + H+ | cytosol | 2.7.1.162 | mro:MROS_1678 or amih:CO731_00894 | -
rxn16785_c: N,N'-diacetylchitobiose:phosphate N-acetyl-D-glucosaminyltransferase | N-Acetyl-beta-D-glucosamine + 2-acetamido-2-deoxy-1-O-phosphonato-alpha-D-glucopyranose => Phosphate + Chitobiose | cytosol | 2.4.1.280 | sino:SS05631_c20810 | -
rxn00671_c: 2-Methyl-3-oxopropanoate:NAD+ oxidoreductase (CoA-propanoylating) | 3-Oxo-2-methylpropanoate + NAD + CoA <=> Propionyl-CoA + NADH + CO2 | cytosol | 1.2.1.27 | amq:AMETH_3894 or saca:FFV09_05810 | -
rxn03264_c: Atp:L-Selenomethione S-Adenosyltransferase | H2O + ATP + Selenomethionine <=> Se-Adenosylselenomethionine + Phosphate + PPi + H+ | cytosol | 2.5.1.6 | saca:FFV09_08385 | -
rxn02875_c: N-Acetylmuramoyl-Ala amidohydrolase | N-Acetylmuramoyl-Ala + H2O <=> N-Acetyl-D-muramoate + L-Alanine | cytosol | 3.5.1.28 | cpy:Cphy_2258 or bcef:BcrFT9_00807 or psab:PSAB_15575 or saca:FFV09_15195 or pmq:PM3016_5419 or cth:Cthe_0605 or saca:FFV09_16545 or pta:HPL003_22990 or saca:FFV09_00460 or bacq:DOE78_23035 or dku:Desku_2110 or plv:ERIC2_c14360 or bce:BC0902 or tco:Theco_1791 or pbv:AR543_12725 or pms:KNP414_00619 or saca:FFV09_04675 or cth:Cthe_1016 or psab:PSAB_19395 or plut:EI981_01220 or dau:Daud_1714 or coh:EAV92_08800 or saca:FFV09_16600 or ped:ING2D1G_0953 or pib:BBD41_03730 or bcy:Bcer98_0724 or pbj:VN24_08500 or pdu:PDUR_17175 or pxl:BS614_22205 or bal:BACI_c52250 or pjd:Pjdr2_1663 or btk:BT9727_0796 or swo:Swol_0126 or non:NOS3756_29020 or cohn:KCTCHS21_21370 or abut:Ami103574_11475 or roc:HF520_02550 or saca:FFV09_12130 or pyg:AWM70_09490 or anx:ACH33_16560 or saca:FFV09_22795 | -
protein_rxn: Protein biosynthesis | 0.5 L-Alanine + 0.25 L-Arginine + 0.5 L-Asparagine + 0.5 L-Aspartate + 0.05 L-Cysteine + 0.25 L-Glutamine + 0.5 L-Glutamate + 0.5 Glycine + 0.05 L-Histidine + 0.5 L-Isoleucine + 0.5 L-Leucine + 0.5 L-Lysine + 0.25 L-Methionine + 0.5 L-Phenylalanine + 0.25 L-Proline + 0.5 L-Serine + 0.5 L-Threonine + 0.05 L-Tryptophan + 0.25 L-Tyrosine + 0.5 L-Valine + H2O + 20 ATP => Protein biosynthesis + 20 ADP + 20 Phosphate | cytosol | - | - | -
biomass_GmPos: Biomass Reaction | 0.4 Protein biosynthesis + 0.15 RNA transcription + 0.05 DNA replication + 0.05 Lipid + 0.2 Cell Wall polymer + 0.2 Cofactor Pool + 20 H2O + 20 ATP => Biomass + 20 ADP + 20 Phosphate | cytosol | - | - | -
rxn03282_c: rxn03282 | 5beta-Cholestane-3alpha,7alpha,26-triol + NAD <=> 3alpha,7alpha-Dihydroxy-5beta-cholestan-26-al + NADH + H+ | cytosol | 1.1.1.1 | rpc:RPC_2974 or thl:TEH_10190 or efa:EF0111 or bmyo:BG05_2495 | -
rxn33557_c: 3alpha,7alpha-Dihydroxy-5beta-cholestan-26-al:NAD+ oxidoreductase | H2O + NAD + 3alpha,7alpha-Dihydroxy-5beta-cholestan-26-al <=> 3alpha,7alpha-Dihydroxy-5beta-cholestanate + NADH + 2 H+ | cytosol | 1.2.1.3 | saca:FFV09_21510 or saca:FFV09_16685 or saca:FFV09_04990 | -
rxn16221_c: CTP:tRNA cytidylyltransferase | CTP + tRNA with a 3' cytidine <=> tRNA with a 3' CC + PPi + H+ | cytosol | 2.7.7.72 | cya:CYA_0702 or gtl:EP073_07370 or eac:EAL2_c16750 or saca:FFV09_00610 | -
rxn16223_c: ATP:tRNA adenylyltransferase | tRNA with a 3' CC + ATP <=> tRNA with a 3' CCA end + PPi + H+ | cytosol | 2.7.7.72 | cya:CYA_0702 or gtl:EP073_07370 or eac:EAL2_c16750 or saca:FFV09_00610 | -
rxn21936_c: Os03g0599800 protein | UDP-L-arabinofuranose <=> UDP-L-arabinose | cytosol | 5.4.99.30 | sphc:CVN68_00515 | -
rxn16520_c: UDP-N-acetyl-D-glucosamine:protein-O-beta-N-acetyl-D-glucosaminyl transferase | UDP-N-acetylglucosamine + [Protein]-L-serine <=> [Protein]-3-O-(N-acetyl-D-glucosaminyl)-L-serine + UDP | cytosol | 2.4.1.255 | bhz:ACR54_02708 or dwd:DSCW_11520 or ali:AZOLI_3149 or palc:A0T30_11260 | -
rxn06522_c: Monocarboxylic acid amide amidohydrolase | H2O + Monocarboxylic acid amide <=> Carboxylic acid + NH3 | cytosol | 3.5.1.4 | fbt:D770_25305 or pbd:PBOR_08270 or vei:Veis_0353 or paej:H70737_07045 or saca:FFV09_05990 or lagg:B0E33_10030 or pjd:Pjdr2_0528 or saca:FFV09_23315 or saca:FFV09_09070 | -
rxn31476_c: R05617_c | 14 Farnesylfarnesylgeraniol + 37 1-4-Dihydroxy-2-naphthoate <=> 27 CO2 + 14 PPi + 135 H+ + 47 2dmmq7 | cytosol | - | saca:FFV09_09735 | -
rxn03372_c: ATP:adenylylsulfate 3'-phosphotransferase | Adenylylselenate + ATP <=> 3'-Phosphoadenylylselenate + ADP + H+ | cytosol | 2.7.1.25 | bju:BJ6T_83700 or saca:FFV09_01125 or pmob:HG718_01310 or bob:GN304_01215 or aoz:HUE56_19560 or gur:Gura_3828 or rpb:RPB_1042 | -
rxn03272_c: 4-Carboxy-4-hydroxy-2-oxoadipate hydro-lyase | 4-Carboxy-4-hydroxy-2-oxoadipate <=> 4-Carboxy-2-oxo-3-hexenedioate + H2O | cytosol | 4.2.1.80 | ebw:BWG_0239 | -
rxn33497_c: Fructokinase | ATP + D-Fructose <=> ADP + H+ + D-fructose-6-phosphate | cytosol | 2.7.1.1, 2.7.1.4 | saca:FFV09_17540 or saca:FFV09_15480 or saca:FFV09_16165 | -
rxn20161_c: Malate Oxidase | O2 + L-Malate => H2O2 + Oxaloacetate | cytosol | 1.1.3.3 | saca:FFV09_10045 | -
rxn00265_c: Citrate Oxaloacetate-Lyase (Forming Acetate From The Pro-S Carboxymethyl Group Of Citrate) | Citrate <=> Acetate + Oxaloacetate | cytosol | 4.1.3.6 | maqu:Maq22A_2p40550 | -
rxn33241_c: O3-Acetyl-L-serine acetate-lyase (adding hydrogen sulfide) | H2S2O3 + O-Acetyl-L-serine + trdrd <=> Sulfite + Acetate + H+ + L-Cysteine + trdox | cytosol | 2.5.1.47, 2.5.1.49 | saca:FFV09_07145 or saca:FFV09_10880 or sesp:BN6_39490 or mgy:MGMSRv2__0393 or pfla:Pflav_073950 or bok:DM82_5198 or saca:FFV09_20670 | -
rxn31408_c: Hydrogen Sulfide Nadp Oxidoreductase | 3 H2O + NADP + H2S <=> NADPH + 5 H+ + Sulfite | cytosol | - | rpc:RPC_0660 or saca:FFV09_21105 or ksd:KS2013_1335 or saca:FFV09_21100 | -
rxn32907_c: O-Succinylhomoserine (Thiol)-Lyase | L-Cysteine + O-Succinyl-L-homoserine => Cystathionine + Succinate + H+ | cytosol | 2.5.1.48 | pbj:VN24_07060 or saca:FFV09_17665 | -
rxn31397_c: Methanol Hydrogen Peroxide Oxidoreductase | Methanol + H2O2 => Formaldehyde + 2 H2O | cytosol | 1.11.1.21, 1.11.1.6, 1.11.1.7 | saca:FFV09_00250 or rsa:RSal33209_0845 or saca:FFV09_03615 or saca:FFV09_09655 | -
rxn15078_c: 6-Phospho-Beta-D-Glucosyl-(1->4)-D-Glucose 6-Phosphoglucohydrolase | cellobiose 6-phoshate + H2O <=> beta-D-Glucose + beta-D-Glucose 6-phosphate | cytosol | 3.2.1.86 | saca:FFV09_06650 or saca:FFV09_16815 or saca:FFV09_18170 or saca:FFV09_16755 or saca:FFV09_16310 or saca:FFV09_06505 or saca:FFV09_13355 | -
rxn16495_c: 15-cis-phytoene:plastoquinone oxidoreductase | 15-cis-Phytoene + 2 Plastoquinone <=> (6E,10Z,12E,14E,16Z,18E,20E,22Z,26E)-2,6,10,14,19,23,27,31-octamethyldotriaconta-2,6,10,12,14,16,18,20,22,26,30-undecaene + 2 Plastoquinol | cytosol | 1.3.5.5 | saca:FFV09_09570 | -
rxn32292_c: R07510 | 15-cis-Phytoene => 9,9'-Di-cis-zeta-carotene + 4 H+ | cytosol | 1.14.99.- | saca:FFV09_09570 | -
rxn15206_c: Cellobiose 2-epimerase | beta-Cellobiose <=> D-Glucosyl-D-mannose | cytosol | 5.1.3.11 | saca:FFV09_14425 | -
rxn06429_c: NADH:(quinone-acceptor) oxidoreductase | Vitamin K + NADH + H+ <=> Reduced Vitamin K + NAD | cytosol | 1.6.5.2 | pbv:AR543_02045 or cvi:CV_0290 or sro:Sros_9088 or pact:CA264_10595 or sro:Sros_2210 or bcz:BCE33L3128 or saca:FFV09_09700 or spav:Spa2297_23935 or saca:FFV09_09360 | -
rxn34775_c: Melibiose Galactohydrolase (Glc-A) | H2O + Melibiose <=> Galactose + ALPHA-D-GLUCOSE | cytosol | - | saca:FFV09_12155 or saca:FFV09_14845 or bgo:BM43_6103 or saca:FFV09_05360 or saca:FFV09_07355 or saca:FFV09_09050 or pjd:Pjdr2_0390 or ppsc:EHS13_04815 or saca:FFV09_12405 | -
rxn16788_c: 4-O-beta-D-mannopyranosyl-D-glucopyranose:phosphate alpha-D-mannosyltransferase | D-Mannose1-phosphate + ALPHA-D-GLUCOSE => (Glc)1 (Man)1 + Phosphate | cytosol | 2.4.1.281 | plen:EIM92_12115 or sta:STHERM_c00940 | -
rxn32605_c: dTDPglucose 4-epimerase | dTDPglucose <=> dTDP-galactose | cytosol | 5.1.3.2 | saca:FFV09_08020 or palg:HFP57_15710 or alh:G6N82_12780 or mtho:MOTHE_c06240 or aey:CDG81_15965 or och:CES85_0751 or erf:FIU90_05980 or myn:MyAD_03235 or saca:FFV09_03555 | -
rxn16581_c: GDP-mannose:D-Glc-beta-(1->4)-Glc-alpha-1-diphospho-ditrans,octacis-undecaprenol 3-alpha-mannosyltransferase | D-Glc-beta-(1->4)-Glc-alpha-1-diphospho-ditrans,octacis-undecaprenol + GDP-mannose <=> D-Man-alpha-(1->3)-D-Glc-beta-(1->4)-D-Glc-alpha-1-diphospho-ditrans,octacis-undecaprenol + GDP | cytosol | 2.4.1.252 | hmc:HYPMC_1765 | -
rxn28381_c: Histidinol dehydrogenase | H2O + 2 NAD + L-Histidinol <=> 2 NADH + 3 H+ + L-Histidine | cytosol | 1.1.1.23 | saca:FFV09_11275 | -
rxn06485_c: tRNA-guanine:queuine tRNA-ribosyltransferase | Base Q + tRNA guanine <=> tRNA queuine + Guanine | cytosol | 2.4.2.29 | psf:PSE_3210 or saca:FFV09_03850 | -
rxn16334_c: menaquinol:O2 oxidoreductase (H+-transporting) | O2 + 2 Menaquinol <=> 2 H2O + 2 mql7 | cytosol | 1.10.3.12 | saca:FFV09_07210 or grc:GI584_17615 or tvu:AB849_008550 or bagr:BA6348_22850 | -
rxn04418_c: ferreirin:NADP+ oxidoreductase | Dehydroferreirin + NADPH + 2 H+ <=> Ferreirin + NADP | cytosol | 1.3.1.45 | noi:FCL41_01510 or ddr:Deide_23520 | -
rxn03431_c: rxn03431 | NA 1986 + Pyrroloquinoline-quinone => PQQH2 + 2-Propyn-1-al | cytosol | 1.1.2.8 | plut:EI981_12625 | -
rxn32956_c: 2-Propyn-1-al:NAD+ oxidoreductase | 2-Propyn-1-al + H2O + NAD <=> Propynoate + NADH + 2 H+ | cytosol | 1.2.1.3 | saca:FFV09_21510 or saca:FFV09_16685 or saca:FFV09_04990 | -
rxn04051_c: precorrin-6Y C5,15-methyltransferase (decarboxylating) | Cobalt-precorrin 6B + 2 S-Adenosyl-L-methionine <=> Cobalt-precorrin 8 + CO2 + 2 S-Adenosyl-homocysteine + H+ | cytosol | 2.1.1.132 | mbn:Mboo_1230 or mfc:BRM9_1092 | -
rxn01684_c: Purine-Nucleoside:Phosphate Ribosyltransferase | Purine + Ribose 1-phosphate => Nebularine + Phosphate | cytosol | 2.4.2.1 | saca:FFV09_01035 or saca:FFV09_04265 or saca:FFV09_12965 | -
rxn06741_c: Udp-N-Acetyl-D-Galactosamine:D-Glucuronyl-N-Acetyl-1,3-Beta-D-Galactosaminylproteoglycan Beta-1,4-N-Acetylgalactosaminyltransferase | D-Glucuronyl-N-acetyl-1,3-beta-D-galactosaminylproteoglycan + UDP-N-acetyl-D-galactosamine <=> N-Acetyl-beta-D-galactosaminyl-1,4-beta-D-glucuronyl-N-acetyl-1,3- beta-D-galactosaminylproteoglycan + UDP | cytosol | 2.4.1.175 | fbl:Fbal_0446 | -
rxn02132_c: 7,8-Dihydrobiopterin:NADP+ oxidoreductase | 7,8-Dihydrobiopterin + NADP <=> Sepiapterin + NADPH + H+ | cytosol | 1.1.1.153 | hoh:Hoch_4302 | -
rxn15544_c: R05659 | 2-Inosose => D-2,3-Diketo 4-deoxy-epi-inositol + H2O | cytosol | - | pih:UB51_23660 or satk:SA2016_1509 or mut:GVT53_10535 or saca:FFV09_05825 or mprt:ET475_06390 | -
rxn11663_c: 4-(phosphonooxy)threonine:NAD oxidoreductase | NAD + 4-(Phosphonooxy)-threonine => NADH + CO2 + 3-Amino-2-oxopropyl phosphate | cytosol | 1.1.1.262 | rhj:HZY79_12550 | -
rxn31394_c: Udp Glucose Nad 6 Oxidoreductase | H2O + NAD + UDP-glucose => NADH + 4 H+ + UDPglucuronate | cytosol | - | saca:FFV09_20115 | -
rxn07241_c: Alpha-D-Glucuronate:N-Acetyl-Beta-D-Galactosaminyl-(1->4)-Beta-D-Glucuronosyl-Proteoglycan 3-Beta-Glucuronosyltransferase | N-Acetyl-beta-D-galactosaminyl-(1->4)-beta-D- glucuronosylproteoglycan + UDPglucuronate <=> beta-D-Glucuronosyl-(1->3)-N-acetyl-beta-D-galactosaminyl-(1->4)- beta-D-glucuronosylproteoglycan + UDP | cytosol | 2.4.1.226 | fbl:Fbal_0446 | -
rxn37889_c: 1.3.1.10-RXN | Acyl-[acyl-carrier protein] + NADP <=> trans-2,3-Dehydroacyl-[acyl-carrier protein] + NADPH + H+ | cytosol | 1.3.1.10, 1.3.1.104, 1.3.1.39 | saca:FFV09_14025 | -
rxn34626_c: (S)-2-Acetolactate pyruvate-lyase (carboxylating) | Pyruvate + 2-Hydroxyethyl-ThPP <=> TPP + (2S)-2-hydroxy-2-methyl-3-oxobutanoate | cytosol | 2.2.1.6 | saca:FFV09_17455 or saca:FFV09_17460 | -
rxn31792_c: (S)-2-Aceto-2-hydroxybutanoate pyruvate-lyase (carboxylating) | 2-Oxobutyrate + 2-Hydroxyethyl-ThPP <=> TPP + 2-Aceto-2-hydroxybutanoate | cytosol | 2.2.1.6 | saca:FFV09_17455 or saca:FFV09_17460 | -
rxn33391_c: 2-Acetolactate pyruvate-lyase (carboxylating) | Pyruvate + 2-Hydroxyethyl-ThPP <=> TPP + ALCTT | cytosol | 2.2.1.6 | saca:FFV09_17455 or saca:FFV09_17460 | -
rxn15833_c: 2-dehydro-L-idonate:NADP+ 5-oxidoreductase | 2-Dehydro-D-galactonate + NADP <=> 2,5-diketo-D-gluconate + NADPH + H+ | cytosol | 1.1.1.274 | ldl:LBU_1547 or saca:FFV09_18505 or halr:EFA46_003105 or aori:SD37_31385 or smal:SMALA_0950 | -
rxn14399_c: N-acyl-L-homoserine-lactone lactonohydrolase | N-Acyl-L-homoserine lactone + H2O <=> N-Acyl-L-homoserine + H+ | cytosol | 3.1.1.81 | meti:DK427_23585 | -
rxn31228_c: Alpha-Amylase, Amy3, Putative / 1,4-Alpha-D-Glucan Glucanohydrolase, Putative | Starch <=> Dextrin | cytosol | 3.2.1.1 | saca:FFV09_09090 | -
rxn06869_c: Udp-Glucose:1,2-Diacyl-3-O-(Alpha-D-Glucopyranosyl)-Sn-Glycerol (1->2) Glucosyltransferase | 1,2-Diacyl-3-O-(alpha-D-glucopyranosyl)-sn-glycerol + UDP-glucose <=> Glcalpha1->2Glcalpha1->3acyl2Gro + UDP | cytosol | 2.4.1.208 | saca:FFV09_09745 | -
rxn35355_c: Glucose 6-Phosphate Dehydrogenase (G6P-A) | NADP + 6-O-phosphonato-alpha-D-glucopyranose <=> NADPH + H+ + 6-phospho-D-glucono-1-5-lactone | cytosol | 1.1.1.49 | saca:FFV09_06745 | -
rxn35518_c: Aconitate Hydratase, Glyoxysome | Citrate <=> Isocitrate | cytosol | 4.2.1.3 | saca:FFV09_14010 | -
rxn11590_c: Dolichyl-phosphate-D-mannose:protein O-D-mannosyltransferase | Protein serine + Dolichyl phosphate D-mannose <=> O-D-Mannosylprotein + H+ + Dolichyl phosphate | cytosol | 2.4.1.109 | pbor:BSF38_03615 | -
rxn03378_c: Se-Adenosylselenohomocysteine hydrolase | Se-Adenosylselenohomocysteine + H2O <=> Selenohomocysteine + Adenosine | cytosol | 3.3.1.1 | saca:FFV09_02825 | -
rxn03380_c: L-Serine hydro-lyase (adding homocysteine) | L-Serine + Selenohomocysteine <=> H2O + Selenocystathionine | cytosol | 4.2.1.22 | psuu:Psuf_005310 | -
rxn31437_c: Nicotinate Nucleotide Pyrophosphate Phosphoribosyltransferase Carboxylating | H+ + 5 PRPP + 3 Quinolinate => 13 CO + 6 PPi + 3 Nicotinate ribonucleotide | cytosol | - | saca:FFV09_13050 | -
rxn35539_c: Dihydrolipoyllysine-Residue (2-Methylpropanoyl)Transferase, Isovaleryl-Coa Forming | S-(3-Methylbutanoyl)-dihydrolipoamide + CoA <=> Isovaleryl-CoA + Dihydrolipoamide | cytosol | 2.3.1.168 | saca:FFV09_01065 | -
rxn38078_c: Dihydrolipoamide Dehydrogenase | NAD + Dihydrolipoamide <=> NADH + H+ + Lipoamide | cytosol | 1.8.1.4 | saca:FFV09_22570 or saca:FFV09_01080 | -
rxn38276_c: PYRUVATEDECARB-RXN | Lipoamide + Pyruvate + H+ => S-Acetyldihydrolipoamide + CO2 | cytosol | 1.2.4.1 | saca:FFV09_22580 or saca:FFV09_22585 | -
rxn30541_c: 3-Methyl-2-Oxobutanoate:Lipoamide Oxidoreductase(Decarboxylating And Acceptor-2-Methylpropanoylating) | H+ + 3-Methyl-2-oxobutanoate + Lipoamide => S-(2-Methylpropionyl)-dihydrolipoamide + CO2 | cytosol | 1.2.4.4 | phm:PSMK_10410 or saca:FFV09_01070 or sfc:Spiaf_2502 or saca:FFV09_01075 or sta:STHERM_c19760 | -
rxn31250_c: 2-oxoisovalerate dehydrogenase, putative / 3-methyl-2-oxobutanoate dehydrogenase, putative / branched-chain alpha-keto acid dehydrogenase E1 alpha subunit, putative | 2-Oxo-3-methylvalerate + H+ + Lipoamide <=> S-(2-Methylbutanoyl)-dihydrolipoamide + CO2 | cytosol | 1.2.4.4 | phm:PSMK_10410 or saca:FFV09_01070 or sfc:Spiaf_2502 or saca:FFV09_01075 or sta:STHERM_c19760 | -
rxn35537_c: Dihydrolipoyllysine-Residue (2-Methylpropanoyl)Transferase, 2-Methylbutanoyl-Coa Forming | CoA + S-(2-Methylbutanoyl)-dihydrolipoamide <=> 2-Methylbutyryl-CoA + Dihydrolipoamide | cytosol | 2.3.1.168 | saca:FFV09_01065 | -
rxn15529_c: Acyl-CoA:methylmalonyl-CoA C-acyltransferase (decarboxylating, oxoacyl- and enoyl-reducing) | Acyl-CoA + NADPH + 4 H+ + L-methylmalonyl-CoA <=> Multi-methyl-branched acyl-CoA + H2O + NADP + CoA + CO2 | cytosol | 2.3.1.111 | srt:Srot_0318 | -
rxn14132_c: [enzyme]-S-sulfanylcysteine:tRNA-uridine sulfurtransferase(ATP-hydrolysing) | tRNA uridine + C15812 + ATP <=> tRNA containing s2U + C15811 + PPi + AMP | cytosol | 2.8.1.4 | saca:FFV09_03735 | -
rxn34789_c: glutathione-disulfide reductase | NADH + H+ + Oxidized glutathione <=> NAD + 2 GSH | cytosol | 1.8.1.7 | saca:FFV09_20995 or saca:FFV09_12545 | -
rxn16623_c: 4-amino-4-deoxy-alpha-L-arabinopyranosyl ditrans,octacis-undecaprenyl phosphate:KDO2-lipid A 4-amino-4-deoxy-alpha-L-arabinopyranosyltransferase | kdo2-lipid a + Undecaprenyl phosphate alpha-L-Ara4N <=> alpha-Kdo-(2->4)-alpha-Kdo-(2->6)-[4-P-L-Ara4N]-lipid A + (2Z,6Z,10Z,14Z,18Z,22Z,26Z,30Z,34E,38E)-3,7,11,15,19,23,27,31,35,39,43-undecamethyltetratetraconta-2,6,10,14,18,22,26,30,34,38,42-undecaen-1-yl phosphate | cytosol | 2.4.2.43 | glo:Glov_3427 | -
rxn16485_c: UDP-glucose:ditrans,octacis-undecaprenyl-phosphate glucose phosphotransferase | (2Z,6Z,10Z,14Z,18Z,22Z,26Z,30Z,34E,38E)-3,7,11,15,19,23,27,31,35,39,43-undecamethyltetratetraconta-2,6,10,14,18,22,26,30,34,38,42-undecaen-1-yl phosphate + UDP-glucose <=> alpha-D-Glucopyranosyl-diphospho-ditrans,octacis-undecaprenol + UMP | cytosol | 2.7.8.31 | nim:W01_08590 or hni:W911_04430 | -
rxn22826_c: Undecaprenyl Phosphate-Alpha-L-Ara4N Transferase | Lipid IV(A) + Undecaprenyl phosphate alpha-L-Ara4N <=> Lipid IIA + (2Z,6Z,10Z,14Z,18Z,22Z,26Z,30Z,34E,38E)-3,7,11,15,19,23,27,31,35,39,43-undecamethyltetratetraconta-2,6,10,14,18,22,26,30,34,38,42-undecaen-1-yl phosphate | cytosol | 2.4.2.43 | glo:Glov_3427 | -
rxn22827_c: Undecaprenyl Phosphate-Alpha-L-Ara4N Transferase | kdo2-lipid iva + Undecaprenyl phosphate alpha-L-Ara4N <=> 4'-alpha-L-Ara4N-alpha-KDO-(2->4)-alpha-KDO-(2->6)-lipid IVA + (2Z,6Z,10Z,14Z,18Z,22Z,26Z,30Z,34E,38E)-3,7,11,15,19,23,27,31,35,39,43-undecamethyltetratetraconta-2,6,10,14,18,22,26,30,34,38,42-undecaen-1-yl phosphate | cytosol | 2.4.2.43 | glo:Glov_3427 | -
rxn03991_c: nitric oxide, NADPH2:oxygen oxidoreductase | NADPH + 2 O2 + 2 NO => NADP + H+ + 2 Nitrate | cytosol | 1.14.12.17 | - | -
rxn14173_c: Nitrite:(acceptor) oxidoreductase | 2 Cytochrome c3+ + H2O + Nitrite <=> 2 Cytochrome c2+ + Nitrate + 3 H+ | cytosol | 1.7.99.4 | saca:FFV09_21985 or saca:FFV09_19135 or saca:FFV09_21970 or saca:FFV09_21980 or mtu:Rv1736c | -
rxn33884_c: Cytochrome C Oxidase | O2 + 4 H+ + 4 Cytochrome c2+ <=> 2 H2O + 4 Cytochrome c3+ | cytosol | 1.7.2.1, 1.9.3.1 | dex:HWD60_17585 or hhy:Halhy_4875 | -
rxn10281_c: myristoyl-UDP-glucosyltransferase (monoglucosyl) | 1,2-Diacyl-sn-glycerol ditetradecanoyl + UDP-glucose <=> Monoglucosyl-1,2 dimyristoylglycerol + UDP | cytosol | - | - | -
rxn10272_c: myristoyl-UDP-glucosyltransferase (diglucosyl) | UDP-glucose + Monoglucosyl-1,2 dimyristoylglycerol <=> Diglucosyl-1,2 dimyristoylglycerol + UDP | cytosol | - | - | -
lipid_rxn: Lipid composition | 0.005 Phosphatidylglycerophosphate ditetradecanoyl + 0.005 Phosphatidylglycerophosphate dihexadecanoyl + 0.005 Phosphatidylglycerol dioctadecanoyl + 0.005 Diglucosyl-1,2 dipalmitoylglycerol + 0.005 Diglucosyl-1,2 dimyristoylglycerol + 0.005 Monoglucosyl-1,2 dipalmitoylglycerol + 0.005 Monoglucosyl-1,2 dimyristoylglycerol => Lipid | cytosol | - | - | -
rxn34879_c: diacylglycerol kinase (n-C16:0) | 1,2-Diacyl-sn-glycerol dihexadecanoyl + ATP <=> 1,2-dihexadecanoyl-sn-glycerol 3-phosphate + ADP | cytosol | 2.7.1.107 | - | -
rxn08202_c: CDP-Diacylglycerol pyrophostatase (n-C16:0) | CDP-1,2-dihexadecanoylglycerol + H2O <=> CMP + H+ + 1,2-dihexadecanoyl-sn-glycerol 3-phosphate | cytosol | 3.6.1.26 | - | -
rxn09126_c: Phospholipase A1 (phosphatidate, n-C16:0) (periplasm) | H2O + 1,2-dihexadecanoyl-sn-glycerol 3-phosphate <=> 2-hexadecanoyl-sn-glycerol 3-phosphate + H+ + Palmitate | cytosol | 3.1.1.32 | - | -
rxn08820_c: Lysophospholipase L2 (2-acylglycerophosphotidate, n-C16:0) | H2O + 2-hexadecanoyl-sn-glycerol 3-phosphate <=> 2 H+ + Glycerol-3-phosphate + Palmitate | cytosol | 3.1.1.5 | - | -
rxn09111_c: Phosphatidylglycerol synthase (n-C16:0) | CDP-1,2-dihexadecanoylglycerol + Glycerol-3-phosphate <=> Phosphatidylglycerophosphate dihexadecanoyl + CMP | cytosol | 2.7.8.5 | - | -
rxn08547_c: glycerol-3-phosphate acyltransferase (C14:0) | Glycerol-3-phosphate + Myristoyl-ACP <=> 1-tetradecanoyl-sn-glycerol 3-phosphate + ACP | cytosol | 2.3.1.15 | - | -
rxn08084_c: 1-tetradecanoyl-sn-glycerol 3-phosphate O-acyltransferase (n-C14:0) | 1-tetradecanoyl-sn-glycerol 3-phosphate + H+ + Myristoyl-ACP <=> 1,2-ditetradecanoyl-sn-glycerol 3-phosphate + ACP | cytosol | 2.3.1.51 | - | -
rxn08200_c: CDP-Diacylglycerol pyrophostatase (n-C14:0) | CDP-1,2-ditetradecanoylglycerol + H2O <=> 1,2-ditetradecanoyl-sn-glycerol 3-phosphate + CMP + H+ | cytosol | 3.6.1.26 | - | -
rxn08295_c: diacylglycerol kinase (n-C14:0) | ATP + 1,2-Diacyl-sn-glycerol ditetradecanoyl <=> ADP + 1,2-ditetradecanoyl-sn-glycerol 3-phosphate | cytosol | 2.7.1.107 | - | -
rxn09109_c: Phosphatidylglycerol synthase (n-C14:0) | Glycerol-3-phosphate + CDP-1,2-ditetradecanoylglycerol <=> Phosphatidylglycerophosphate ditetradecanoyl + CMP | cytosol | 2.7.8.5 | - | -
rxn08801_c: Lysophospholipase L1 (2-acylglycerophosphotidate, n-C18:0) (periplasm) | H2O + 1-octadecanoyl-sn-glycerol 3-phosphate <=> H+ + Glycerol-3-phosphate + ocdca | cytosol | 3.1.1.5 | - | -
rxn09149_c: Phospholipase A2 (phosphatidate, n-C18:0) (periplasm) | 1,2-dioctadecanoyl-sn-glycerol 3-phosphate + H2O <=> ocdca + 1-octadecanoyl-sn-glycerol 3-phosphate + 2 H+ | cytosol | 3.1.1.4 | - | -
rxn00877_c: 2-Methylpropanoyl-CoA CoA-carbonylmutase | Isobutyryl-CoA <=> Butyryl-CoA | cytosol | 5.4.99.13 | - | -
rxn09616_c: mevalonate kinase (ctp) | CTP + Mevalonic acid <=> 5-phosphomevalonate + H+ + CDP | cytosol | - | - | -
teichoicacid_rxn: Teichoic acid biosynthesis | N-Acetyl-beta-D-mannosaminyl-1,4-N-acetyl-D- glucosaminyldiphosphoundecaprenol + CDPglycerol => Teichoic acid + CMP | cytosol | - | - | -
GmPos_cellwall: Gram positive cell wall biosynthesis | 1.5 generic peptidoglycan (mass) + 0.05 Teichoic acid => Cell Wall polymer | cytosol | - | - | -
rxn18910_c: Sodium Pump | 3 Na+ [extracellular] + H2O [extracellular] + ATP [cytosol] + 2 K+ [extracellular] <=> 2 K+ [cytosol] + 3 Na+ [cytosol] + ADP [cytosol] + Phosphate [cytosol] + H+ [cytosol] | several | 3.6.3.9, 7.2.2.l | - | -
peptidoglycan_rxn: Peptidoglycan synthesis | Undecaprenyl-diphospho-N-acetylmuramoyl-(N-acetylglucosamine)-L-alanyl-gamma-D-glutamyl-L-lysyl-D-alanyl-D-alanine + Undecaprenyl-diphospho-N-acetylmuramoyl--N-acetylglucosamine-L-ala-D-glu-meso-2-6-diaminopimeloyl-D-ala-D-ala + 4 ATP + H2O => generic peptidoglycan (mass) + Bactoprenyl diphosphate + 0.5 D-Alanine + 4 ADP + 4 Phosphate | cytosol | - | - | -
dna_rxn: DNA replication | dATP + 0.5 dCTP + TTP + 0.5 dGTP + 4 ATP + H2O => DNA replication + 4 ADP + 4 Phosphate + PPi | cytosol | - | - | -
rna_rxn: RNA transcription | 0.5 CTP + 0.5 UTP + 2 ATP + 0.5 GTP + H2O => RNA transcription + 2 ADP + 2 Phosphate + PPi | cytosol | - | - | -
rxn10280_c: palmitoyl-UDP-glucosyltransferase (monoglucosyl) | UDP-glucose + 1,2-Diacyl-sn-glycerol dihexadecanoyl <=> UDP + Monoglucosyl-1,2 dipalmitoylglycerol | cytosol | - | - | -
rxn10271_c: palmitoyl-UDP-glucosyltransferase (diglucosyl) | Monoglucosyl-1,2 dipalmitoylglycerol + UDP-glucose <=> Diglucosyl-1,2 dipalmitoylglycerol + UDP | cytosol | - | - | -
rxn36081_c: alcohol dehydrogenase [NAD(P)+] | NAD + Fenchyl alcohol <=> NADH + H+ + Geranial | cytosol | 1.1.1.71 | - | -
rxn36506_c: Aldehyde Dehydrogenase [Nad(P)+] | Geranial + H2O + NADP + 2 H+ <=> NADPH + Decanoate | cytosol | 1.2.1.5 | - | -
rxn31548_c: E 4 Hydroxy 3 Methylbut 2 En 1 Yl Diphosphate Oxidized Ferredoxin Oxidoreductase Hydrating | 10 H+ + 5 2-C-methyl-D-erythritol2-4-cyclodiphosphate + 2 Reducedferredoxin <=> 5 H2O + 5 1-Hydroxy-2-methyl-2-butenyl 4-diphosphate + 2 Oxidizedferredoxin | cytosol | - | - | -
rxn31452_c: Zeta Carotene Hydrogen Donor Oxygen Oxidoreductase | Neurosporene + H2 => zeta-Carotene | cytosol | - | saca:FFV09_08625 or saca:FFV09_16690 or saca:FFV09_08630 | -
rxn34705_c: Acetyl-Coa Carboxylase (Biotin-Dependent) | Carboxybiotin-carboxyl-carrier protein + Acetyl-CoA <=> Malonyl-CoA + Holo-[carboxylase] | cytosol | 6.4.1.2 | saca:FFV09_17975 or saca:FFV09_17980 | -
rxn05291_c: B-Ketoacyl Synthetase (Palmitate, N-C16:0) | 14 NADPH + Acetyl-CoA + 20 H+ + 7 Malonyl-CoA => 6 H2O + 14 NADP + 8 CoA + 7 CO2 + Palmitate | cytosol | - | - | -
rxn10029_c: B-Ketoacyl Synthetase (Octadecanoate) | 16 NADPH + Acetyl-CoA + 23 H+ + 8 Malonyl-CoA => 7 H2O + 16 NADP + 9 CoA + 8 CO2 + ocdca | cytosol | - | - | -
rxn34708_c: biotin carboxylase | ATP + H2CO3 + Holo-[carboxylase] <=> ADP + Phosphate + H+ + Carboxybiotin-carboxyl-carrier protein | cytosol | 6.3.4.14 | saca:FFV09_01250 | -
rxn15875_c: acetyl-CoA:phosphinothricin N-acetyltransferase | L-2-Amino-4-(hydroxymethylphosphinyl)butanoate + Acetyl-CoA <=> N-Acetylphinothricin + CoA + H+ | cytosol | 2.3.1.183 | svc:STVA_27230 or strc:AA958_19955 or mmw:Mmwyl1_0488 | -
rxn12776_c: Phenylacetyl-CoA oxygenase/reductase | O2 + Phenylacetyl-CoA + H2 <=> 1,2-Dihydroxy-1,2-dihydrophenylacetyl-CoA | cytosol | - | - | -
rxn12772_c: 1,2-Dihydroxy-1,2-dihydrophenylacetyl-CoA Hydratase/Isomerase/Ketothiolase complex | 1,2-Dihydroxy-1,2-dihydrophenylacetyl-CoA + 2 H2O + CoA <=> Acetyl-CoA + H+ + (3S)-3-Hydroxyadipyl-CoA + H2 | cytosol | - | - | -
rxn30478_c: Fatty acid oxidation (Dodecanoate, Lauric Acid, C12:0) | 5 NADH + PPi + AMP + 6 Acetyl-CoA + 6 H+ + 5 FADH2 => 5 H2O + ATP + 5 NAD + 6 CoA + 5 FAD + ddca | cytosol | - | - | -
cofactor_rxn: Cofactor Pool | 0.005 BIOT + 0.005 PAN + 0.005 Pyridoxol + 0.005 Folate + 0.005 Nicotinamide + 0.005 ABEE + 0.005 Riboflavin + 0.005 Thiamin + 0.005 Co2+ + 0.005 Mn2+ + 0.005 Mg + 0.005 Na+ + 0.005 Ca2+ + 0.005 Fe2+ + 0.005 K+ + 0.005 Cl- + 0.005 Acetyl-CoA + 0.0005 CoA + 0.0005 FAD + 0.005 NAD + 0.005 NADH + 0.005 NADP + 0.005 NADPH + 0.005 ATP + 0.005 ADP + 0.5 Phosphate + 0.005 PPi + 0.005 GTP + 0.005 GDP => Cofactor Pool | cytosol | - | - | -
rxn08231_c: cardiolipin synthase (periplasmic, n-C18:0) | 2 Phosphatidylglycerol dioctadecanoyl <=> cardiolipin tetraoctadecanoyl + Glycerol | cytosol | - | - | -
rxn08224_c: cardiolipin hydrolase (periplasm, n-C18:0) | cardiolipin tetraoctadecanoyl + H2O <=> 1,2-dioctadecanoyl-sn-glycerol 3-phosphate + Phosphatidylglycerol dioctadecanoyl | cytosol | - | - | -